A KEGG organism pathway
Organism: Borreliella garinii CIP 103362 (Prokaryotes > Bacteria > Spirochaetota > Borreliella)
Projected from a reference pathway through KEGG orthologs, so not all of it need apply to this organism.

Reaction sequence 1
1) beta-D-Glucose 6-phosphate => D-Glucono-1,5-lactone 6-phosphate. beta-D-Glucose 6-phosphate + NADP+ <=> D-Glucono-1,5-lactone 6-phosphate + NADPH + H+ (R02736, EC 1.1.1.363, 1.1.1.49). Catalysed by glucose-6-phosphate 1-dehydrogenase: BLA33_01055. Alternatively: beta-D-Glucose 6-phosphate + NAD+ <=> D-Glucono-1,5-lactone 6-phosphate + NADH + H+ (R10907, EC 1.1.1.363). Catalysed by glucose-6-phosphate 1-dehydrogenase: BLA33_01055.
2) D-Glucono-1,5-lactone 6-phosphate => 6-Phospho-D-gluconate. D-Glucono-1,5-lactone 6-phosphate + H2O <=> 6-Phospho-D-gluconate (R02035, EC 3.1.1.31). Catalysed by 6-phosphogluconolactonase: BLA33_03180.
3) 6-Phospho-D-gluconate => D-Ribulose 5-phosphate. 6-Phospho-D-gluconate + NADP+ <=> D-Ribulose 5-phosphate + CO2 + NADPH + H+ (R01528, EC 1.1.1.44). Catalysed by 6-phosphogluconate dehydrogenase: BLA33_01470. Alternatively: 6-Phospho-D-gluconate + NAD+ <=> D-Ribulose 5-phosphate + CO2 + NADH + H+ (R10221, EC 1.1.1.343). Catalysed by 6-phosphogluconate dehydrogenase: BLA33_01470.

Reaction sequence 2 (genes listed for only part of it)
1) beta-D-Glucose 6-phosphate => D-Glucono-1,5-lactone 6-phosphate. Reaction R02736 (BLA33_01055), as in step 1 of reaction sequence 1. Alternatively: Reaction R10907 (BLA33_01055), as in step 1 of reaction sequence 1.
2) D-Glucono-1,5-lactone 6-phosphate => 6-Phospho-D-gluconate. Reaction R02035 (BLA33_03180), as in step 2 of reaction sequence 1.
3) 6-Phospho-D-gluconate => D-Ribulose 5-phosphate. Reaction R01528 (BLA33_01470), as in step 3 of reaction sequence 1. Alternatively: Reaction R10221 (BLA33_01470), as in step 3 of reaction sequence 1.
4) D-Ribulose 5-phosphate <=> D-Xylulose 5-phosphate. Reaction R01529. No gene is listed for this step.
5) From the product of step 3: D-Ribulose 5-phosphate <=> D-Ribose 5-phosphate. D-Ribose 5-phosphate <=> D-Ribulose 5-phosphate (R01056, EC 5.3.1.6). Catalysed by ribose 5-phosphate isomerase A: BLA33_00950.
6) D-Ribose 5-phosphate + D-Xylulose 5-phosphate <=> Sedoheptulose 7-phosphate + D-Glyceraldehyde 3-phosphate. Reaction R01641. No gene is listed for this step.
7) Sedoheptulose 7-phosphate + D-Glyceraldehyde 3-phosphate <=> D-Erythrose 4-phosphate + D-Fructose 6-phosphate. Reaction R08575. No gene is listed for this step.
8) D-Erythrose 4-phosphate + D-Xylulose 5-phosphate <=> D-Fructose 6-phosphate + D-Glyceraldehyde 3-phosphate. Reaction R01067. No gene is listed for this step.
9) D-Fructose 6-phosphate <=> alpha-D-Glucose 6-phosphate. alpha-D-Glucose 6-phosphate <=> D-Fructose 6-phosphate (R13199, EC 5.3.1.9). Catalysed by glucose-6-phosphate isomerase: pgi (BLA33_00580).
10) alpha-D-Glucose 6-phosphate <=> beta-D-Glucose 6-phosphate (R02739, EC 5.3.1.9). Catalysed by glucose-6-phosphate isomerase: pgi.

Reaction sequence 3 (genes listed for only part of it)
1) D-Ribulose 5-phosphate + Formaldehyde <=> D-arabino-Hex-3-ulose 6-phosphate. Reaction R05338. No gene is listed for this step.
2) D-arabino-Hex-3-ulose 6-phosphate <=> D-Fructose 6-phosphate. Reaction R05339. No gene is listed for this step.
3) D-Fructose 6-phosphate => D-Fructose 1,6-bisphosphate. ATP + D-Fructose 6-phosphate <=> ADP + D-Fructose 1,6-bisphosphate (R00756, EC 2.7.1.11). Catalysed by 6-phosphofructokinase 1: BLA33_00595.
4) D-Fructose 1,6-bisphosphate <=> D-Glyceraldehyde 3-phosphate. D-Fructose 1,6-bisphosphate <=> Glycerone phosphate + D-Glyceraldehyde 3-phosphate (R01068, EC 4.1.2.13). Catalysed by fructose-bisphosphate aldolase, class II: BLA33_02060.

Further reactions
- D-Ribose 5-phosphate <=> 5-Phospho-alpha-D-ribose 1-diphosphate. ATP + D-Ribose 5-phosphate <=> AMP + 5-Phospho-alpha-D-ribose 1-diphosphate (R01049, EC 2.7.6.1). Catalysed by ribose-phosphate pyrophosphokinase: BLA33_01555.
- D-Fructose 6-phosphate <=> D-Fructose 1,6-bisphosphate. Diphosphate + D-Fructose 6-phosphate <=> Orthophosphate + D-Fructose 1,6-bisphosphate (R00764, EC 2.7.1.90). Catalysed by diphosphate-dependent phosphofructokinase: BLA33_04175.
- alpha-D-Glucose 6-phosphate <=> beta-D-Fructose 6-phosphate (R02740, EC 5.3.1.9). Catalysed by glucose-6-phosphate isomerase: pgi.
- alpha-D-Ribose 1-phosphate <=> D-Ribose 5-phosphate (R01057, EC 5.4.2.2). Catalysed by phosphoglucomutase: BLA33_04250.

The pathway described above: Pentose phosphate pathway - Borreliella garinii CIP 103362
KEGG pathway bgc00030
Class: Metabolism > Carbohydrate metabolism

The pentose phosphate pathway is a process of glucose turnover that produces NADPH as reducing equivalents and pentoses as essential parts of nucleotides. There are two different phases in the pathway. One is irreversible oxidative phase in which glucose-6P is converted to ribulose-5P by oxidative decarboxylation, and NADPH is generated. The other is reversible non-oxidative phase in which phosphorylated sugars are interconverted to generate xylulose-5P, ribulose-5P, and ribose-5P. Phosphoribosyl pyrophosphate (PRPP) formed from ribose-5P is an activated compound used in the biosynthesis of histidine and purine/pyrimidine nucleotides. This pathway map also shows the Entner-Doudoroff pathway where 6-P-gluconate is dehydrated and then cleaved into pyruvate and glyceraldehyde-3P.

Modules complete in this genome
- PRPP biosynthesis, ribose-5P => PRPP (M00005)
- Pentose phosphate pathway, oxidative phase, glucose-6P => ribulose-5P (M00006)
